Organism: Rattus norvegicus (translated from human by orthology)

Regulation collected from pathway and interaction resources:
1. Binding partners, no direction known: Cops5 [HPRD, SPIKE; PMID 12032852, 16713569]

Target: A6HRK9
Identifier: A6HRK9